chitin degradation to ethanol in Chrysoparadoxa australica
Subsystem of phaeogem Chrysoparadoxa australica, a genome-scale metabolic model of Chrysoparadoxa australica. It holds 4 reactions and 20 genes.

reaction | equation | compartment | EC | gene rule | PMID
CHITIN-DEACETYLASE-RXN: chitin amidohydrolase | chitin + H2O → chitosan + acetate | cytosol | - | C_australica_Contig_3847_1_1 | -
ACETATE--COA-LIGASE-RXN: Acetate:CoA ligase (AMP-forming) | CoA + acetate + ATP ⇌ acetyl-CoA + diphosphate + AMP | cytosol | - | (C_australica_Contig_6_5_2) or (C_australica_Contig_815_2_2) or (C_australica_Contig_1348_1_5) or (C_australica_Contig_2337_3_1) or (C_australica_Contig_21416_1_1) or (C_australica_Contig_17010_1_1) or (C_australica_Contig_18457_1_1) or (C_australica_Contig_14732_1_1 and C_australica_Contig_8845_1_1 and C_australica_Contig_4787_2_1) or (C_australica_Contig_5035_2_1) or (C_australica_Contig_15309_1_1) | -
MALSYN-RXN: L-Malate glyoxylate-lyase (CoA-acetylating) | acetyl-CoA + H2O + glyoxylate → H+ + (S)-malate + CoA | cytosol | - | C_australica_Contig_327_4_1 | -
1.1.1.39-RXN: (S)-Malate:NADP+ oxidoreductase(oxaloacetate-decarboxylating) | (S)-malate + NAD+ → NADH + pyruvate + CO2 | cytosol | - | (C_australica_Contig_671_11_5) or (C_australica_Contig_11_4_13) or (C_australica_Contig_21397_1_1) or (C_australica_Contig_788_6_1) or (C_australica_Contig_690_8_1) or (C_australica_Contig_14168_1_1) | -